Polypeptide chain elongation in Clostridium celatum DSM 1785

Class: Protein biosynthesis. Proteins placed by automatic annotation (unreviewed entries).

Other members. Genes: efp (HMPREF0216_01589, L1QGC1)
